Pathway: Arginine and proline metabolism - Sphingobacterium siyangense
KEGG pathway ssiy00330
Organism: Sphingobacterium siyangense (Prokaryotes > Bacteria > Bacteroidota > Sphingobacterium)
Projected from a reference pathway through KEGG orthologs, so not all of it need apply to this organism.
Class: Metabolism > Amino acid metabolism

[Proline metabolism (module M00972, complete in this genome)]
1) L-Ornithine <=> L-Glutamate 5-semialdehyde. L-Ornithine + 2-Oxoglutarate <=> L-Glutamate 5-semialdehyde + L-Glutamate (R00667, EC 2.6.1.13). Catalysed by ornithine--oxo-acid transaminase: rocD (JVX97_16985).
2) L-Glutamate 5-semialdehyde <=> (S)-1-Pyrroline-5-carboxylate. L-Glutamate 5-semialdehyde <=> (S)-1-Pyrroline-5-carboxylate + H2O (R03314). Non-enzymatic.
3) (S)-1-Pyrroline-5-carboxylate <=> L-Proline. L-Proline + NAD+ <=> (S)-1-Pyrroline-5-carboxylate + NADH + H+ (R01248, EC 1.5.1.2). Catalysed by pyrroline-5-carboxylate reductase: proC (JVX97_00375). Alternatively: L-Proline + NADP+ <=> (S)-1-Pyrroline-5-carboxylate + NADPH + H+ (R01251, EC 1.5.1.2). Catalysed by pyrroline-5-carboxylate reductase: proC.
4) L-Proline => (S)-1-Pyrroline-5-carboxylate. L-Proline + Quinone <=> (S)-1-Pyrroline-5-carboxylate + Hydroquinone (R01253, EC 1.5.5.2). Catalysed by proline dehydrogenase: JVX97_21290, JVX97_14360.

[Proline biosynthesis, glutamate => proline (module M00015, complete in this genome)]
1) L-Glutamate => L-Glutamyl 5-phosphate. ATP + L-Glutamate <=> ADP + L-Glutamyl 5-phosphate (R00239, EC 2.7.2.11). Catalysed by glutamate 5-kinase: proB (JVX97_28600).
2) L-Glutamyl 5-phosphate => L-Glutamate 5-semialdehyde. L-Glutamate 5-semialdehyde + Orthophosphate + NADP+ <=> L-Glutamyl 5-phosphate + NADPH + H+ (R03313, EC 1.2.1.41). Catalysed by glutamate-5-semialdehyde dehydrogenase: JVX97_28595.
3) L-Glutamate 5-semialdehyde <=> (S)-1-Pyrroline-5-carboxylate. L-Glutamate 5-semialdehyde <=> (S)-1-Pyrroline-5-carboxylate + H2O (R03314). Non-enzymatic.
4) (S)-1-Pyrroline-5-carboxylate <=> L-Proline. Reaction R01251 (proC), as in step 3 of module M00972.

[Polyamine biosynthesis, arginine => agmatine => putrescine => spermidine (module M00133, partly present)]
1) L-Arginine => Agmatine. L-Arginine <=> Agmatine + CO2 (R00566, EC 4.1.1.19). Catalysed by arginine decarboxylase: JVX97_23045.
2) Agmatine => Putrescine. Reaction R01157. No gene is listed for this step.
3) New starting compound: S-Adenosyl-L-methionine => S-Adenosylmethioninamine. S-Adenosyl-L-methionine + H+ <=> S-Adenosylmethioninamine + CO2 (R00178, EC 4.1.1.50). Catalysed by S-adenosylmethionine decarboxylase: JVX97_22910.
4) S-Adenosylmethioninamine + Putrescine => Spermidine. S-Adenosylmethioninamine + Putrescine <=> 5'-Methylthioadenosine + Spermidine (R01920, EC 2.5.1.16). Catalysed by spermidine synthase: JVX97_22895.

[Further reactions]
N4-Acetylaminobutanal => 4-Acetamidobutanoate. N4-Acetylaminobutanal + NAD+ + H2O <=> 4-Acetamidobutanoate + NADH + H+ (R05050, EC 1.2.1.3). Catalysed by aldehyde dehydrogenase (NAD+): JVX97_26895, JVX97_14765.
L-Glutamate 5-semialdehyde => L-Glutamate. L-Glutamate 5-semialdehyde + NADP+ + H2O <=> L-Glutamate + NADPH + H+ (R13148, EC 1.2.1.88). Catalysed by 1-pyrroline-5-carboxylate dehydrogenase: pruA (JVX97_00235).
L-Arginine => L-Ornithine. L-Arginine + H2O <=> L-Ornithine + Urea (R00551, EC 3.5.3.1). Catalysed by arginase: JVX97_16990.
Agmatine => N-Carbamoylputrescine. Agmatine + H2O <=> N-Carbamoylputrescine + Ammonia (R01416, EC 3.5.3.12). Catalysed by agmatine deiminase: JVX97_12000.
N-Carbamoylputrescine => Putrescine. N-Carbamoylputrescine + H2O <=> Putrescine + CO2 + Ammonia (R01152, EC 3.5.1.53). Catalysed by N-carbamoylputrescine amidase: JVX97_12005.
4-Aminobutyraldehyde => 4-Aminobutanoate. 4-Aminobutyraldehyde + NADP+ + H2O <=> 4-Aminobutanoate + NADPH + H+ (R01986, EC 1.2.1.3). Catalysed by aldehyde dehydrogenase (NAD+): JVX97_26895, JVX97_14765.
4-Aminobutyraldehyde => 4-Aminobutanoate. 4-Aminobutyraldehyde + NAD+ + H2O <=> 4-Aminobutanoate + NADH + H+ (R02549, EC 1.2.1.3). Catalysed by aldehyde dehydrogenase (NAD+): JVX97_26895, JVX97_14765.
L-Glutamate 5-semialdehyde => L-Glutamate. L-Glutamate 5-semialdehyde + NAD+ + H2O <=> L-Glutamate + NADH + H+ (R00245, EC 1.2.1.88). Catalysed by 1-pyrroline-5-carboxylate dehydrogenase: pruA.
(S)-1-Pyrroline-5-carboxylate => L-Glutamate. (S)-1-Pyrroline-5-carboxylate + NAD+ + 2 H2O <=> L-Glutamate + NADH + H+ (R00707, EC 1.2.1.88). Catalysed by 1-pyrroline-5-carboxylate dehydrogenase: pruA.
L-1-Pyrroline-3-hydroxy-5-carboxylate => Hydroxyproline. Hydroxyproline + NAD+ <=> L-1-Pyrroline-3-hydroxy-5-carboxylate + NADH + H+ (R03291, EC 1.5.1.2). Catalysed by pyrroline-5-carboxylate reductase: proC.
L-1-Pyrroline-3-hydroxy-5-carboxylate => Hydroxyproline. Hydroxyproline + NADP+ <=> L-1-Pyrroline-3-hydroxy-5-carboxylate + NADPH + H+ (R03293, EC 1.5.1.2). Catalysed by pyrroline-5-carboxylate reductase: proC.
L-4-Hydroxyglutamate semialdehyde => L-erythro-4-Hydroxyglutamate. L-erythro-4-Hydroxyglutamate + NADH + H+ <=> L-4-Hydroxyglutamate semialdehyde + NAD+ + H2O (R05051, EC 1.2.1.88). Catalysed by 1-pyrroline-5-carboxylate dehydrogenase: pruA.
L-erythro-4-Hydroxyglutamate => (4R)-4-Hydroxy-2-oxoglutarate. L-erythro-4-Hydroxyglutamate + 2-Oxoglutarate <=> (4R)-4-Hydroxy-2-oxoglutarate + L-Glutamate (R05052, EC 2.6.1.1). Catalysed by aspartate aminotransferase: JVX97_16370, JVX97_07435.
L-1-Pyrroline-3-hydroxy-5-carboxylate => L-erythro-4-Hydroxyglutamate. L-1-Pyrroline-3-hydroxy-5-carboxylate + NAD+ + 2 H2O <=> L-erythro-4-Hydroxyglutamate + NADH + H+ (R04444, EC 1.2.1.88). Catalysed by 1-pyrroline-5-carboxylate dehydrogenase: pruA.
L-1-Pyrroline-3-hydroxy-5-carboxylate => L-erythro-4-Hydroxyglutamate. L-1-Pyrroline-3-hydroxy-5-carboxylate + NADP+ + 2 H2O <=> L-erythro-4-Hydroxyglutamate + NADPH + H+ (R04445, EC 1.2.1.88). Catalysed by 1-pyrroline-5-carboxylate dehydrogenase: pruA.
Peptide => L-Proline. Peptide + H2O <=> L-Proline + Peptide (R00135, EC 3.4.11.5). Catalysed by proline iminopeptidase: JVX97_15335, JVX97_13790.

[Modules complete in this genome]
Proline biosynthesis, glutamate => proline (M00015)
Proline degradation, proline => glutamate (M00970)
Proline metabolism (M00972)
